Glycerophospholipid metabolism - Agrococcus sp. SGAir0287
KEGG pathway agg00564
Organism: Agrococcus sp. SGAir0287 (Prokaryotes > Bacteria > Actinomycetota > Agrococcus)
Derived from the reference map by orthology, which does not show that the pathway is active here.
Class: Metabolism > Lipid metabolism

Reactions
* Phosphatidate => CDP-diacylglycerol. CTP + Phosphatidate <=> Diphosphate + CDP-diacylglycerol (R01799, EC 2.7.7.41). Catalysed by phosphatidate cytidylyltransferase: C1N71_05670.
* 1,2-Diacyl-sn-glycerol => Phosphatidate. ATP + 1,2-Diacyl-sn-glycerol <=> ADP + Phosphatidate (R02240, EC 2.7.1.107). Catalysed by diacylglycerol kinase (ATP): C1N71_04485, C1N71_06935.
* Phosphatidylcholine => Choline phosphate + 1,2-Diacyl-sn-glycerol. Phosphatidylcholine + H2O <=> 1,2-Diacyl-sn-glycerol + Choline phosphate (R01312, EC 3.1.4.3). Catalysed by phospholipase C: C1N71_08290.
* sn-Glycero-3-phosphocholine => sn-Glycerol 3-phosphate + Choline. sn-Glycero-3-phosphocholine + H2O <=> Choline + sn-Glycerol 3-phosphate (R01030, EC 3.1.4.46). Catalysed by glycerophosphoryl diester phosphodiesterase: C1N71_06995, C1N71_11635.
* 1-Acyl-sn-glycerol 3-phosphate => Phosphatidate. Phosphatidate + CoA <=> 1-Acyl-sn-glycerol 3-phosphate + Acyl-CoA (R02241, EC 2.3.1.51). Catalysed by 1-acyl-sn-glycerol-3-phosphate acyltransferase: C1N71_04935, C1N71_08815.
* Glycerone phosphate => sn-Glycerol 1-phosphate. sn-Glycerol 1-phosphate + NAD+ <=> Glycerone phosphate + NADH + H+ (R05679, EC 1.1.1.261). Catalysed by glycerol-1-phosphate dehydrogenase [NAD(P)+]: C1N71_10940.
* Glycerone phosphate => sn-Glycerol 1-phosphate. sn-Glycerol 1-phosphate + NADP+ <=> Glycerone phosphate + NADPH + H+ (R05680, EC 1.1.1.261). Catalysed by glycerol-1-phosphate dehydrogenase [NAD(P)+]: C1N71_10940.
* sn-Glycerol 3-phosphate <=> Glycerone phosphate. sn-Glycerol 3-phosphate + FAD <=> Glycerone phosphate + FADH2 (R00848, EC 1.1.5.3). Catalysed by glycerol-3-phosphate dehydrogenase: C1N71_11710.
* Phosphatidylethanolamine => Ethanolamine phosphate + 1,2-Diacyl-sn-glycerol. Phosphatidylethanolamine + H2O <=> 1,2-Diacyl-sn-glycerol + Ethanolamine phosphate (R02052, EC 3.1.4.3). Catalysed by phospholipase C: C1N71_08290.
* sn-Glycero-3-phosphoethanolamine => Ethanolamine + sn-Glycerol 3-phosphate. sn-Glycero-3-phosphoethanolamine + H2O <=> Ethanolamine + sn-Glycerol 3-phosphate (R01470, EC 3.1.4.46). Catalysed by glycerophosphoryl diester phosphodiesterase: C1N71_06995, C1N71_11635.
* CDP-diacylglycerol => Phosphatidylglycerophosphate. CDP-diacylglycerol + sn-Glycerol 3-phosphate <=> CMP + Phosphatidylglycerophosphate (R01801, EC 2.7.8.5). Catalysed by CDP-diacylglycerol---glycerol-3-phosphate 3-phosphatidyltransferase: pgsA (C1N71_09470).
* Phosphatidylglycerol => 1,2-Diacyl-sn-glycerol + 1,2-Diacyl-sn-glycerol. Phosphatidylglycerol + H2O <=> 1,2-Diacyl-sn-glycerol + sn-Glycerol 3-phosphate (R02027, EC 3.1.4.3). Catalysed by phospholipase C: C1N71_08290.
* CDP-diacylglycerol + Phosphatidylglycerol => Cardiolipin. Phosphatidylglycerol + CDP-diacylglycerol <=> Cardiolipin + CMP (R02030, EC 2.7.8.41). Catalysed by cardiolipin synthase (CMP-forming): C1N71_04660.
* Phosphatidylglycerol => Cardiolipin. 2 Phosphatidylglycerol <=> Cardiolipin + Glycerol (R07390, EC 2.7.8.-). Catalysed by cardiolipin synthase A/B: C1N71_02795.
